Organism: Kordia antarctica. Proteins placed by automatic annotation (unreviewed entries).

Sub-pathway: UDP from UMP (UMPK route)
Step 1 of 1: UMP kinase (EC 2.7.4.22). Genes: pyrH (IMCC3317_34850, A0A7L4ZNU3)
  UMP + ATP = UDP + ADP [RHEA:24400]

Sub-pathway: CTP from UDP
Step 2 of 2: CTP synthase (glutamine hydrolyzing) (EC 6.3.4.2). Genes: pyrG (IMCC3317_43090, A0A7L4ZQZ8)
  UTP + L-glutamine + ATP + H2O = CTP + L-glutamate + ADP + phosphate + 2 H(+) [RHEA:26426]
  L-glutamine + H2O = L-glutamate + NH4(+) [RHEA:15889]
  UTP + NH4(+) + ATP = CTP + ADP + phosphate + 2 H(+) [RHEA:16597]

Pathway: CTP biosynthesis via de novo pathway (pyrimidine metabolism) in Kordia antarctica.
